L-methionine biosynthesis via de novo pathway in Ramlibacter tataouinensis

Class: Amino-acid biosynthesis. Proteins placed by automatic annotation (unreviewed entries).

Sub-pathway: L-homocysteine from O-succinyl-L-homoserine
Step 1 of 1. Genes: metZ (UC35_15740, A0A127JVY6)
  O-succinyl-L-homoserine + hydrogen sulfide = L-homocysteine + succinate [RHEA:27826]

Sub-pathway: L-homoserine from L-aspartate
Step 1 of 3: aspartate kinase (EC 2.7.2.4). Genes: UC35_01720 (A0A127JP80)
  L-aspartate + ATP = 4-phospho-L-aspartate + ADP [RHEA:23776]
Step 2 of 3: aspartate-semialdehyde dehydrogenase (EC 1.2.1.11). Genes: UC35_03255 (A0A127JPW8)
  L-aspartate 4-semialdehyde + phosphate + NADP(+) = 4-phospho-L-aspartate + NADPH + H(+) [RHEA:24284]

Not placed at a step:
Other members. Genes: UC35_20575 (A0A127JXS2)
